# Pentose and glucuronate interconversions - Rhizobium binxianense
KEGG pathway rbin00040
Organism: Rhizobium binxianense (Prokaryotes > Bacteria > Alphaproteobacteria > Rhizobium)
The steps and any description are KEGG's general ones. This genome's genes are matched to them by orthology.
Class: Metabolism > Carbohydrate metabolism

Glucuronate degradation, glucuronate => pyruvate + glyceraldehyde-3P (module M00061, complete in this genome):
(1) D-Glucuronate <=> D-Fructuronate (R01482, EC 5.3.1.12). Catalysed by glucuronate isomerase: uxaC (PO860_20755).
(2) D-Fructuronate <=> D-Mannonate. D-Mannonate + NAD+ <=> D-Fructuronate + NADH + H+ (R02454, EC 1.1.1.57). Catalysed by fructuronate reductase: PO860_20750.
(3) D-Mannonate <=> 2-Dehydro-3-deoxy-D-gluconate. D-Mannonate <=> 2-Dehydro-3-deoxy-D-gluconate + H2O (R05606, EC 4.2.1.8). Catalysed by mannonate dehydratase: PO860_08690.
(4) 2-Dehydro-3-deoxy-D-gluconate <=> 2-Dehydro-3-deoxy-6-phospho-D-gluconate. ATP + 2-Dehydro-3-deoxy-D-gluconate <=> ADP + 2-Dehydro-3-deoxy-6-phospho-D-gluconate (R01541, EC 2.7.1.45). Catalysed by 2-dehydro-3-deoxygluconokinase: PO860_14770.
(5) 2-Dehydro-3-deoxy-6-phospho-D-gluconate <=> Pyruvate + D-Glyceraldehyde 3-phosphate. 2-Dehydro-3-deoxy-6-phospho-D-gluconate <=> D-Glyceraldehyde 3-phosphate + Pyruvate (R05605, EC 4.1.2.14). Catalysed by 2-dehydro-3-deoxyphosphogluconate aldolase / (4S)-4-hydroxy-2-oxoglutarate aldolase: PO860_17595.

Further reactions:
* UDP-glucose <=> UDP-glucuronate. UDP-glucose + H2O + 2 NAD+ <=> UDP-glucuronate + 2 NADH + 2 H+ (R00286, EC 1.1.1.22). Catalysed by UDPglucose 6-dehydrogenase: PO860_15430.
* D-Xylulose <=> D-Xylulose 5-phosphate. ATP + D-Xylulose <=> ADP + D-Xylulose 5-phosphate (R01639, EC 2.7.1.17). Catalysed by xylulokinase: PO860_08030, xylB (PO860_17670).
* D-Glucose 1-phosphate => UDP-glucose. UTP + D-Glucose 1-phosphate <=> Diphosphate + UDP-glucose (R00289, EC 2.7.7.9). Catalysed by UTP--glucose-1-phosphate uridylyltransferase: galU (PO860_17155).
* D-Galacturonate <=> D-Tagaturonate (R01983, EC 5.3.1.12). Catalysed by glucuronate isomerase: uxaC.
* D-Xylonate <=> 2-Dehydro-3-deoxy-D-xylonate. D-Xylonate <=> 2-Dehydro-3-deoxy-D-xylonate + H2O (R02429, EC 4.2.1.82). Catalysed by xylonate dehydratase: PO860_15985.
* 2,5-Dioxopentanoate => 2-Oxoglutarate. 2,5-Dioxopentanoate + NAD+ + H2O <=> 2-Oxoglutarate + NADH + H+ (R11768, EC 1.2.1.-). Catalysed by alpha-ketoglutaric semialdehyde dehydrogenase: PO860_15075.
* D-Xylose <=> D-Xylulose (R01432, EC 5.3.1.5). Catalysed by xylose isomerase: xylA (PO860_17665).
* D-Xylulose <=> D-Lyxose (R01898, EC 5.3.1.15). Catalysed by D-lyxose ketol-isomerase: PO860_01345.
* D-Ribulose 5-phosphate <=> D-Xylulose 5-phosphate (R01529, EC 5.1.3.1). Catalysed by ribulose-phosphate 3-epimerase: rpe (PO860_09805).
* D-Ribulose <=> D-Ribulose 5-phosphate. ATP + D-Ribulose <=> ADP + D-Ribulose 5-phosphate (R01526, EC 2.7.1.16, 2.7.1.47). Catalysed by L-ribulokinase: PO860_12855; D-ribulokinase: PO860_17810.
* L-Ribulose <=> L-Ribulose 5-phosphate. ATP + L-Ribulose <=> ADP + L-Ribulose 5-phosphate (R02439, EC 2.7.1.16). Catalysed by L-ribulokinase: PO860_12855.
* L-Ribulose 5-phosphate <=> D-Xylulose 5-phosphate (R05850, EC 5.1.3.4). Catalysed by L-ribulose-5-phosphate 4-epimerase: araD (PO860_12860).
* Ribitol <=> D-Ribulose. Ribitol + NAD+ <=> D-Ribulose + NADH + H+ (R01895, EC 1.1.1.56). Catalysed by ribitol 2-dehydrogenase: PO860_01325.

Modules complete in this genome:
* Glucuronate degradation, glucuronate => pyruvate + glyceraldehyde-3P (M00061)
